A KEGG organism pathway
Organism: Myotis yumanensis (Yuma myotis) (Eukaryotes > Animals > Mammals > Chiroptera)
Genes are placed on KEGG's reference pathway by orthology. The organism may not use every step.

## Reaction sequence 1
1) L-Glutamate => 4-Aminobutanoate. L-Glutamate <=> 4-Aminobutanoate + CO2 (R00261, EC 4.1.1.15). Catalysed by glutamate decarboxylase: GAD1 (139015243), GAD2 (139022013).
2) 4-Aminobutanoate <=> Succinate semialdehyde. 4-Aminobutanoate + 2-Oxoglutarate <=> Succinate semialdehyde + L-Glutamate (R01648, EC 2.6.1.19). Catalysed by 4-aminobutyrate aminotransferase / (S)-3-amino-2-methylpropionate transaminase: ABAT (139009072).
3) Succinate semialdehyde => Succinate. Succinate semialdehyde + NAD+ + H2O <=> Succinate + NADH + H+ (R00713, EC 1.2.1.24). Catalysed by succinate-semialdehyde dehydrogenase: ALDH5A1 (138995489).

## Reaction sequence 2 (genes listed for only part of it)
1) Acetyl-CoA <=> Acetoacetyl-CoA. 2 Acetyl-CoA <=> CoA + Acetoacetyl-CoA (R00238, EC 2.3.1.9). Catalysed by acetyl-CoA C-acetyltransferase: ACAT2 (139012051), ACAT1 (139017492).
2) Acetoacetyl-CoA + Acetyl-CoA => (S)-3-Hydroxy-3-methylglutaryl-CoA. (S)-3-Hydroxy-3-methylglutaryl-CoA + CoA <=> Acetyl-CoA + H2O + Acetoacetyl-CoA (R01978, EC 2.3.3.10). Catalysed by hydroxymethylglutaryl-CoA synthase: HMGCS2 (138996240), HMGCS1 (139008536).
3) (S)-3-Hydroxy-3-methylglutaryl-CoA => Acetoacetate + Acetyl-CoA. (S)-3-Hydroxy-3-methylglutaryl-CoA <=> Acetyl-CoA + Acetoacetate (R01360, EC 4.1.3.4). Catalysed by hydroxymethylglutaryl-CoA lyase: HMGCL (139002993), HMGCLL1 (139012417).
4) Acetoacetate <=> (R)-3-Hydroxybutanoate. (R)-3-Hydroxybutanoate + NAD+ <=> Acetoacetate + NADH + H+ (R01361, EC 1.1.1.30). Catalysed by 3-hydroxybutyrate dehydrogenase: BDH1 (139003967).
5) From the product of step 3: Acetoacetate => Acetone. Reaction R01366. No gene is listed for this step.

## Further reactions
Acetoacetate <=> Acetoacetyl-CoA. Succinyl-CoA + Acetoacetate <=> Succinate + Acetoacetyl-CoA (R00410, EC 2.8.3.5). Catalysed by 3-oxoacid CoA-transferase: OXCT2 (139004368), OXCT1 (139008497).
Acetoacetate => Acetoacetyl-CoA. ATP + Acetoacetate + CoA <=> AMP + Diphosphate + Acetoacetyl-CoA (R01357, EC 6.2.1.16). Catalysed by acetoacetyl-CoA synthetase: AACS (138997968).
Butanoyl-CoA => Crotonoyl-CoA. Butanoyl-CoA + FAD <=> FADH2 + Crotonoyl-CoA (R01175, EC 1.3.8.1). Catalysed by butyryl-CoA dehydrogenase: ACADS (138997780).
Butanoic acid => Butanoyl-CoA. ATP + Butanoic acid + CoA <=> AMP + Diphosphate + Butanoyl-CoA (R01176, EC 6.2.1.2). Catalysed by medium-chain acyl-CoA synthetase: 139008362, 139009573; medium-chain acyl-CoA ligase / lipoate-activating enzyme: 139009266.
Crotonoyl-CoA <=> (S)-3-Hydroxybutanoyl-CoA. (S)-3-Hydroxybutanoyl-CoA <=> Crotonoyl-CoA + H2O (R03026, EC 4.2.1.17). Catalysed by enoyl-CoA hydratase: ECHS1 (139021679); enoyl-CoA hydratase / 3-hydroxyacyl-CoA dehydrogenase / 3,2-trans-enoyl-CoA isomerase: EHHADH (139004032); enoyl-CoA hydratase / long-chain 3-hydroxyacyl-CoA dehydrogenase: HADHA (139019745).
(S)-3-Hydroxybutanoyl-CoA <=> Acetoacetyl-CoA. (S)-3-Hydroxybutanoyl-CoA + NAD+ <=> Acetoacetyl-CoA + NADH + H+ (R01975, EC 1.1.1.35). Catalysed by 3-hydroxyacyl-CoA dehydrogenase: HADH (139022389); enoyl-CoA hydratase / 3-hydroxyacyl-CoA dehydrogenase / 3,2-trans-enoyl-CoA isomerase: EHHADH.
2-Oxoglutarate => 2-Hydroxyglutarate. 2-Hydroxyglutarate + FAD <=> 2-Oxoglutarate + FADH2 (R03534, EC 1.1.99.2). Catalysed by 2-hydroxyglutarate dehydrogenase: L2HGDH (139013741).

This pathway is Butanoate metabolism - Myotis yumanensis (Yuma myotis).
KEGG pathway myum00650
Class: Metabolism > Carbohydrate metabolism

## Modules complete in this genome
GABA (gamma-Aminobutyrate) shunt (M00027)
